Cell wall organisation > pectin > xylogalacturonan
Calamus simplicifolius, MapMan bin assignment (PLAZA 5.0)

Identifier: 21.3.4
Parent bin: Cell wall organisation > pectin
Child terms with annotated genes: Cell wall organisation > pectin > xylogalacturonan > biosynthesis (4)

Cell wall organisation > pectin > xylogalacturonan > biosynthesis (4):
CALSI_Maker00006096, CALSI_Maker00010596, CALSI_Maker00025429, CALSI_Maker00006090
